Ergosterol biosynthesis in Aspergillus arachidicola

Class: Steroid metabolism. Proteins placed by automatic annotation (unreviewed entries).

Other members. Genes: AARAC_006910 (A0A2G7FLS8)
